Gluconeogenesis in Gelidibacter maritimus

Class: Carbohydrate biosynthesis. Proteins placed by automatic annotation (unreviewed entries).

Member: glucose-6-phosphate isomerase (EC 5.3.1.9). Genes: pgi (H3Z82_05400, A0A7W2R2U2)
  alpha-D-glucose 6-phosphate = beta-D-fructose 6-phosphate [RHEA:11816]
Member: triose-phosphate isomerase (EC 5.3.1.1). Genes: tpiA (H3Z82_13815, A0A7W2R4F4)
  D-glyceraldehyde 3-phosphate = dihydroxyacetone phosphate [RHEA:18585]
Member: phosphoenolpyruvate carboxykinase (ATP) (EC 4.1.1.49). Genes: pckA (H3Z82_02570, A0A7W2R2G9)
  oxaloacetate + ATP = phosphoenolpyruvate + ADP + CO2 [RHEA:18617]
Member: pyruvate carboxylase (EC 6.4.1.1). Genes: H3Z82_09260 (A0A7W2M564)
  hydrogencarbonate + pyruvate + ATP = oxaloacetate + ADP + phosphate + H(+) [RHEA:20844]
